Paenimyroides aestuarii SCSIO 72103
===================================

Carbohydrate-active enzymes of this genome, by CAZy family (locus or protein name [GenBank protein]).
Taxonomy ID: 2968490
Lineage: cellular organisms; Bacteria; Pseudomonadati; FCB group; Bacteroidota/Chlorobiota group; Bacteroidota; Flavobacteriia; Flavobacteriales; Flavobacteriaceae; Paenimyroides
Glycoside Hydrolases (GH) in 5 proteins; GlycosylTransferases (GT) in 39 proteins; Carbohydrate Esterases (CE) in 2 proteins; Carbohydrate-Binding Modules (CBM) in 3 proteins

GH3
  NPX36_09535 [UUV20594.1]
GH23
  NPX36_12775 [UUV21184.1]
GH25
  NPX36_08635 [UUV20433.1]
GH73+CBM50
  NPX36_05800 [UUV22553.1]
GH171
  NPX36_01115 [UUV21681.1]
GT1
  NPX36_04060 [UUV22219.1]
  NPX36_08280 (fragment) [UUV20365.1]
GT2
  NPX36_09815 [UUV20640.1]
  NPX36_10240 [UUV20712.1]
  NPX36_11545 [UUV20945.1]
  NPX36_13220 [UUV21270.1]
  NPX36_11310 [UUV20900.1]
  NPX36_11550 [UUV20946.1]
  NPX36_07455 [UUV20204.1]
  NPX36_07125 [UUV20142.1]
  NPX36_12620 [UUV21154.1]
  NPX36_11535 [UUV20943.1]
  NPX36_09805 [UUV20638.1]
  NPX36_07470 [UUV20207.1]
  NPX36_07875 [UUV22821.1]
  NPX36_12260 [UUV21083.1]
  NPX36_05160 [UUV22429.1]
GT4
  NPX36_09540 (BshA) [UUV20595.1]
  NPX36_09780 [UUV20633.1]
  NPX36_05170 [UUV22431.1]
  NPX36_09790 [UUV20635.1]
  NPX36_13225 [UUV21271.1]
  NPX36_11540 [UUV20944.1]
  NPX36_05180 [UUV22433.1]
GT5
  NPX36_05950 (fragment) [UUV22583.1]
GT9
  NPX36_04265 [UUV22258.1]
  NPX36_11665 [UUV20969.1]
  NPX36_09810 [UUV20639.1]
GT19
  NPX36_08730 (LpxB) [UUV20452.1]
GT28
  NPX36_03205 (MurG) [UUV22067.1]
GT30
  NPX36_10195 [UUV20705.1]
GT51
  NPX36_06885 (MtgA) [UUV22759.1]
  NPX36_05680 [UUV22531.1]
GT119
  NPX36_13900 (RodA) [UUV21402.1]
  NPX36_03200 [UUV22066.1]
GT121
  NPX36_05175 [UUV22432.1]
GTnc
  NPX36_11905 [UUV21016.1]
  NPX36_02085 [UUV21865.1]
  NPX36_14290 [UUV21469.1]
CE11
  NPX36_12965 [UUV21221.1]
CE14
  NPX36_09220 (Bshb1) [UUV20534.1]
CBM50
  NPX36_07670 (LysM) [UUV20246.1]
CBM50+CBM50+CBM50+CBM50
  NPX36_11400 [UUV20917.1]